AGORA2 Massilibacterium senegalense DSM 100455, a genome-scale metabolic model of Massilibacterium senegalense DSM 100455: subsystems with one or two reactions
Reactions are grouped by the subsystem they have in other AGORA2 strains.

1. 3-oxoadipate CoA-transferase, EC 2.8.3.6
   3-Oxoadipate + Succinyl-CoA → 3-Oxoadipyl-CoA + Succinate  (cytoplasm)
   Genes: BN1372_RS06520 or BN1372_RS09720 or BN1372_RS06525 or BN1372_RS09725
Subsystem: Benzoate degradation

1. 2 aminoethylphosphonate pyruvate transaminase, EC 2.6.1.37
   (2-Aminoethyl)phosphonate + Pyruvate → L-alanine + Phosphonoacetaldehyde  (cytoplasm)
   Genes: BN1372_RS00065
Subsystem: Phosphonate and phosphinate metabolism

1. Alanyl Aminopeptidase (Cys-Gly), EC 3.4.11.1, 3.4.11.2, 3.4.11.23, 3.4.13.-, 3.4.13.18
   L-cysteinylglycine + H2O → L-cysteine + Glycine  (cytoplasm)
   Genes: BN1372_RS02535 or BN1372_RS11080 or BN1372_RS11105 or BN1372_RS08435
2. Glutathione Peroxidase, EC 1.11.1.9
   2 Reduced glutathione + Hydrogen peroxide → Oxidized glutathione + 2 H2O  (cytoplasm)
   Genes: BN1372_RS11810 or BN1372_RS01040
Subsystem: Glutathione metabolism

1. Glucose-1-Phosphate Thymidylyltransferase, EC 2.7.7.24
   dTTP + D-Glucose 1-phosphate + H+ → dTDP-glucose(2-) + Diphosphate  (cytoplasm)
2. DTDPglucose 4, 6-Dehydratase, EC 4.2.1.46
   dTDP-glucose(2-) → dTDP-4-dehydro-6-deoxy-alpha-D-glucose(2-) + H2O  (cytoplasm)
Subsystem: Nucleotide sugar metabolism

1. Carboxylic Acid Dissociation, EC 4.2.1.1
   CO2 + H2O ⇌ H+ + Bicarbonate  (cytoplasm)
   Genes: BN1372_RS13090 or BN1372_RS04500
Subsystem: Miscellaneous

1. 3-hydroxy-3-(4-methylpent-3-en-1-yl)glutaryl-CoA acetate-lyase
   3-Hydroxy-3-(4-methylpent-3-en-1-yl)glutaryl-CoA ⇌ 7-Methyl-3-oxo-6-octenoyl-CoA + Acetate  (cytoplasm)
   Genes: BN1372_RS09740
Subsystem: Geraniol degradation

1. isochorismatase, EC 3.3.2.1
   H2O + Isochorismate → 2,3-Dihydro-2,3-dihydroxybenzoate + Pyruvate  (cytoplasm)
   Genes: BN1372_RS07245
Subsystem: Biosynthesis of siderophore group nonribosomal peptides

1. Isopentenyl-Diphosphate D-Isomerase, EC 5.3.3.2
   Isopentenyl diphosphate ⇌ Dimethylallyl diphosphate  (cytoplasm)
   Genes: BN1372_RS07830
Subsystem: Squalene and cholesterol synthesis

1. Alpha-Glucosidase, EC 3.2.1.20
   H2O + Maltose → 2 D-glucose  (cytoplasm)
Subsystem: Starch and sucrose metabolism

1. phosphonoacetaldehyde hydrolase, EC 3.11.1.1
   H2O + Phosphonoacetaldehyde → Acetaldehyde + phosphate  (cytoplasm)
   Genes: BN1372_RS00070
Subsystem: Aminophosphonate metabolism

1. Inorganic Diphosphatase, EC 3.6.1.1
   H2O + Diphosphate → H+ + 2 phosphate  (cytoplasm)
   Genes: BN1372_RS07955 or BN1372_RS11875
Subsystem: Oxidative phosphorylation

1. RE1944, EC 2.3.1.65
   ATP + Lipoate ⇌ lipoyl-AMP(1-) + Diphosphate  (cytoplasm)
   Genes: BN1372_RS03800 or BN1372_RS12995
Subsystem: Lipoate metabolism

1. Superoxide Dismutase, EC 1.15.1.1
   2 H+ + 2 superoxide → Hydrogen peroxide + O2  (cytoplasm)
   Genes: BN1372_RS02760 or BN1372_RS08725
2. hydrogen peroxide reductase (thioredoxin), EC 1.11.1.7
   Hydrogen peroxide + Reduced thioredoxin → 2 H2O + Oxidized thioredoxin  (cytoplasm)
   Genes: BN1372_RS00785 or BN1372_RS13395
Subsystem: ROS detoxification

1. ATP:Pantothenate 4-Phosphotransferase, EC 2.7.1.33
   N-[(R)-pantothenoyl]-L-cysteinate + ATP ⇌ N-((R)-4-Phosphopantothenoyl)-L-cysteine + ADP + H+  (cytoplasm)
   Genes: BN1372_RS14310
Subsystem: CoA catabolism